# O-Antigen repeat unit biosynthesis - Alkalihalobacillus sp. LMS39
KEGG pathway alkl00542
Organism: Alkalihalobacillus sp. LMS39 (Prokaryotes > Bacteria > Bacilli > Alkalihalobacillus)
Projected from a reference pathway through KEGG orthologs, so not all of it need apply to this organism.
Class: Metabolism > Glycan biosynthesis and metabolism

O-antigen is a repetitive glycan polymer synthesized as the most variable part in the lipopolysaccharide (LPS) biosynthesis (map00541). Structural diversity of O-antigen repeat units results from genetic diversity as summarized here for completely sequenced Escherichia coli genomes, many of which are for pathogenic strains.

## Genes
- MM271_22020: undecaprenyl/decaprenyl-phosphate alpha-N-acetylglucosaminyl 1-phosphate transferase [K02851; EC 2.7.8.33, 2.7.8.35]
